RNA processing > RNA 3'-end processing > snRNA maturation > DSP snRNA processing complex > nuclease component CPSF73-I
Zostera marina, MapMan bin assignment (PLAZA 5.0)

Identifier: 16.3.2.1.5
Parent bin: RNA processing > RNA 3'-end processing > snRNA maturation > DSP snRNA processing complex

Genes assigned to this bin (2):
- Zosma02g16730
- Zosma02g16740
